MapMan bin: Protein biosynthesis > ribosome biogenesis > rRNA biosynthesis > rRNA transcription > regulatory protein (NOF1)
Species: Lotus japonicus
Database: MapMan bin assignment (MapMan store resource 543)
Identifier: 17.1.1.1.2
Parent bin: Protein biosynthesis > ribosome biogenesis > rRNA biosynthesis > rRNA transcription

Genes assigned to this bin (1):
- lotjagi6g1v0239900
